Enterobacter pseudoroggenkampii FY158

Carbohydrate-active enzymes of this genome, by CAZy family (locus or protein name [GenBank protein]).
Taxonomy ID: 2996112
Lineage: cellular organisms; Bacteria; Pseudomonadati; Pseudomonadota; Gammaproteobacteria; Enterobacterales; Enterobacteriaceae; Enterobacter
Glycoside Hydrolases (GH) in 67 proteins; GlycosylTransferases (GT) in 42 proteins; Carbohydrate Esterases (CE) in 7 proteins; Carbohydrate-Binding Modules (CBM) in 12 proteins

GH1 (5): QVH37_16870 [WJW93647.1]; QVH37_06870 [WJW95988.1]; QVH37_00220 [WJW94762.1]; QVH37_18110 [WJW93875.1]; QVH37_18975 (BglA) [WJW94037.1]
GH2 (3): QVH37_16710 (EbgA) [WJW93619.1]; QVH37_05060 [WJW95661.1]; QVH37_11675 [WJW92691.1]
GH3 (3): QVH37_08745 (NagZ) [WJW96857.1]; QVH37_15525 (BglX) [WJW93397.1]; QVH37_09395 [WJW96464.1]
GH4 (3): QVH37_09175 [WJW96424.1]; QVH37_17110 [WJW93692.1]; QVH37_00100 [WJW94740.1]
GH5 (2): QVH37_21660 [WJW94536.1]; QVH37_02730 [WJW95220.1]
GH8 (2): QVH37_21745 (BcsZ) [WJW94552.1]; QVH37_21785 [WJW94559.1]
GH13 (6): QVH37_11580 (TreY) [WJW92672.1]; QVH37_14665 (AmyA) [WJW96915.1]; QVH37_02390 (TreC) [WJW95157.1]; QVH37_11095 [WJW96785.1]; QVH37_12650 [WJW92874.1]; QVH37_00740 [WJW94859.1]
GH18 (1): QVH37_09015 [WJW96393.1]
GH18+CBM5+CBM5 (1): QVH37_07255 [WJW96065.1]
GH19+CBM73 (1): QVH37_07265 [WJW96067.1]
GH20 (1): QVH37_02410 [WJW95160.1]
GH23 (5): QVH37_19215 (MltC) [WJW96947.1]; QVH37_03225 (SltY) [WJW95312.1]; QVH37_07260 (IagB) [WJW96066.1]; QVH37_17245 (MltF) [WJW93719.1]; QVH37_13655 (EmtA) [WJW93055.1]
GH23+CBM50+CBM50 (1): QVH37_04260 (MltD) [WJW95505.1]
GH24 (4): QVH37_19800 [WJW94190.1]; QVH37_14435 [WJW93202.1]; QVH37_12440 [WJW92836.1]; QVH37_21680 (fragment) [WJW94540.1]
GH31 (2): QVH37_00350 (YicI) [WJW94785.1]; QVH37_06900 [WJW95994.1]
GH32 (2): QVH37_11735 [WJW92701.1]; QVH37_15430 [WJW93380.1]
GH36 (1): QVH37_20175 [WJW94261.1]
GH37 (2): QVH37_13635 [WJW93051.1]; QVH37_21665 [WJW94537.1]
GH43 (1): QVH37_03730 [WJW95409.1]
GH43+CBM91 (1): QVH37_02485 [WJW95173.1]
GH63 (1): QVH37_16730 (YgjK) [WJW93623.1]
GH65 (1): QVH37_12615 [WJW92867.1]
GH73 (2): QVH37_00745 [WJW94860.1]; QVH37_08615 (FlgJ) [WJW96318.1]
GH77 (1): QVH37_21425 (MalQ) [WJW94495.1]
GH88 (1): QVH37_08075 [WJW96218.1]
GH102 (1): QVH37_18505 (MltA) [WJW93952.1]
GH103 (1): QVH37_18015 (MltB) [WJW93856.1]
GH127 (1): QVH37_00660 [WJW94843.1]
GH154 (1): QVH37_08065 [WJW96216.1]
GH186 (2): QVH37_08435 (MdoG) [WJW96284.1]; QVH37_11160 [WJW96797.1]
GHnc (2): QVH37_00130 [WJW94746.1]; QVH37_08700 (YceG) [WJW96335.1]
GT2 (10): QVH37_00525 [WJW94817.1]; QVH37_00470 [WJW94807.1]; QVH37_00460 [WJW94805.1]; QVH37_08440 (MdoH) [WJW96285.1]; QVH37_19315 (PgaC) [WJW94099.1]; QVH37_15260 (WcaA) [WJW93347.1]; QVH37_21550 (ArnC) [WJW94518.1]; QVH37_11645 [WJW92685.1]; QVH37_21755 (BcsA) [WJW94554.1]; QVH37_15240 (WcaE) [WJW93343.1]
GT4 (6): QVH37_15215 (WcaI) [WJW93338.1]; QVH37_15185 (WcaL) [WJW93332.1]; QVH37_15135 [WJW93322.1]; QVH37_15140 [WJW93323.1]; QVH37_00475 [WJW94808.1]; QVH37_00480 [WJW94809.1]
GT5 (1): QVH37_21465 (GlgA) [WJW96963.1]
GT9 (3): QVH37_00495 (RfaF) [WJW94812.1]; QVH37_00490 (RfaC) [WJW94811.1]; QVH37_00485 (RfaQ) [WJW94810.1]
GT19 (1): QVH37_04110 (LpxB) [WJW95481.1]
GT20 (1): QVH37_14220 (OtsA) [WJW93164.1]
GT26 (1): QVH37_21885 (WecG) [WJW94568.1]
GT28 (1): QVH37_03630 (MurG) [WJW95389.1]
GT30 (1): QVH37_00465 (WaaA) [WJW94806.1]
GT35 (3): QVH37_12550 [WJW92854.1]; QVH37_21430 (MalP) [WJW94496.1]; QVH37_21460 (GlgP) [WJW94502.1]
GT41 (1): QVH37_10080 [WJW96591.1]
GT51 (4): QVH37_03935 (MrcB) [WJW95447.1]; QVH37_20490 (MtgA) [WJW94320.1]; QVH37_21330 (MrcA) [WJW94476.1]; QVH37_17095 (PbpC) [WJW93689.1]
GT56 (1): QVH37_21895 [WJW94570.1]
GT83 (1): QVH37_21535 (ArnT) [WJW94515.1]
GT85 (1): QVH37_12235 [WJW92800.1]
GT119 (2): QVH37_06075 (MrdB) [WJW95850.1]; QVH37_03625 (FtsW) [WJW95388.1]
GT120 (1): QVH37_21890 (WzyE) [WJW94569.1]
GT121 (1): QVH37_00520 [WJW96982.1]
GTnc (2): QVH37_15250 (WcaC) [WJW93345.1]; QVH37_00530 [WJW94818.1]
CE4 (1): QVH37_08125 (PuuE) [WJW96227.1]
CE4+GH153 (1): QVH37_19310 (PgaB) [WJW94098.1]
CE8 (1): QVH37_06585 [WJW95932.1]
CE9 (2): QVH37_20160 (NagA) [WJW94258.1]; QVH37_06225 (NagA) [WJW95871.1]
CE11 (1): QVH37_03660 (LpxC) [WJW95395.1]
CEnc (1): QVH37_09180 (ChbG) [WJW96425.1]
CBM34+GH13 (1): QVH37_04740 (MalZ) [WJW95598.1]
CBM48+GH13 (4): QVH37_21475 (GlgX) [WJW94504.1]; QVH37_11585 (TreZ) [WJW92673.1]; QVH37_21480 (GlgB) [WJW94505.1]; QVH37_11575 (GlgX) [WJW92671.1]
CBM50 (3): QVH37_14020 (MepM) [WJW93125.1]; QVH37_18265 (NlpD) [WJW93905.1]; QVH37_18910 (ActS) [WJW94025.1]